ADP-L-glycero-beta-D-manno-heptose biosynthesis in Nitrobacter winogradskyi Nb-255

Class: Nucleotide-sugar biosynthesis. Proteins placed by automatic annotation (unreviewed entries).

Sub-pathway: ADP-L-glycero-beta-D-manno-heptose from D-glycero-beta-D-manno-heptose 7-phosphate
Step 4 of 4: ADP-glyceromanno-heptose 6-epimerase (EC 5.1.3.20). Genes: hldD (Nwi_1070, Q3STQ9)
  ADP-D-glycero-beta-D-manno-heptose = ADP-L-glycero-beta-D-manno-heptose [RHEA:17577]
